# Seita.7G332300 targets

Organism: Setaria italica
Source: PlantRegMap
Method: promoter scan with the factor's binding motif, no further support

Genes with the motif in their promoter (729):
Seita.5G415100, Seita.2G061900, Seita.2G408400, Seita.5G384400, Seita.9G228800, Seita.6G146800, Seita.5G383500, Seita.5G028800, Seita.9G149400, Seita.8G092900, Seita.6G053000, Seita.9G345400, Seita.1G211700, Seita.9G115200, Seita.7G064800, Seita.6G207100, Seita.3G069200, Seita.9G106400, Seita.4G284000, Seita.5G212000, Seita.3G142500, Seita.1G036400, Seita.2G013000, Seita.1G251100, Seita.2G012800,
Seita.9G195000, Seita.9G136500, Seita.2G341600, Seita.9G137100, Seita.5G285000, Seita.5G318200, Seita.2G178500, Seita.9G289500, Seita.7G124500, Seita.3G081300, Seita.5G038400, Seita.2G061500, Seita.3G084300, Seita.J024000, Seita.8G022800, Seita.3G389200, Seita.5G246700, Seita.4G156300, Seita.5G325600, Seita.2G135600, Seita.6G041000, Seita.3G084200, Seita.5G331100, Seita.5G148000, Seita.4G057000,
Seita.5G199700, Seita.5G012600, Seita.2G196000, Seita.5G367600, Seita.7G252400, Seita.2G050300, Seita.6G032300, Seita.6G086200, Seita.2G208500, Seita.6G164200, Seita.9G045200, Seita.J000100, Seita.5G256800, Seita.3G200400, Seita.8G241700, Seita.4G128100, Seita.9G388200, Seita.4G080500, Seita.6G073700, Seita.9G365000, Seita.4G014200, Seita.1G335700, Seita.9G342900, Seita.6G020300, Seita.7G095500,
Seita.1G193900, Seita.9G324700, Seita.9G390600, Seita.4G056400, Seita.5G225700, Seita.4G145000, Seita.4G117600, Seita.5G054500, Seita.3G002400, Seita.9G096100, Seita.8G030600, Seita.9G541600, Seita.1G032000, Seita.3G337000, Seita.4G180000, Seita.3G243900, Seita.2G323300, Seita.1G155700, Seita.9G135000, Seita.5G181300, Seita.6G203900, Seita.1G095100, Seita.7G115300, Seita.4G173900, Seita.3G288500,
Seita.4G072100, Seita.3G352900, Seita.4G124000, Seita.3G328300, Seita.9G029000, Seita.3G296600, Seita.6G097800, Seita.8G058600, Seita.9G022600, Seita.5G255500, Seita.2G260400, Seita.7G311900, Seita.1G150700, Seita.9G373100, Seita.3G244800, Seita.8G062400, Seita.3G373300, Seita.9G076800, Seita.8G244700, Seita.6G055300, Seita.1G111800, Seita.2G211300, Seita.7G063100, Seita.9G480800, Seita.3G394600,
Seita.5G183100, Seita.7G327800, Seita.7G127800, Seita.4G022300, Seita.7G056100, Seita.3G015600, Seita.9G011300, Seita.9G449300, Seita.3G075800, Seita.8G137800, Seita.9G395700, Seita.2G159600, Seita.6G078200, Seita.4G032500, Seita.8G248400, Seita.2G188400, Seita.8G112800, Seita.2G431100, Seita.1G277100, Seita.1G284400, Seita.5G359500, Seita.2G244300, Seita.7G061800, Seita.3G115000, Seita.4G135900,
Seita.3G084900, Seita.2G033500, Seita.3G300300, Seita.2G190200, Seita.5G423600, Seita.3G185300, Seita.7G228100, Seita.4G228900, Seita.2G170900, Seita.1G188400, Seita.3G245000, Seita.9G391100, Seita.6G070600, Seita.5G043100, Seita.3G309200, Seita.3G244000, Seita.4G217500, Seita.5G157200, Seita.4G274800, Seita.1G142100, Seita.7G116400, Seita.4G006200, Seita.1G191900, Seita.5G413800, Seita.1G048500,
Seita.9G360100, Seita.7G004400, Seita.5G318600, Seita.7G086500, Seita.3G073600, Seita.2G162000, Seita.J030400, Seita.9G045100, Seita.9G282800, Seita.2G416900, Seita.3G360300, Seita.9G526700, Seita.2G426400, Seita.6G164800, Seita.9G105100, Seita.5G130900, Seita.9G492000, Seita.7G015400, Seita.9G029800, Seita.2G234700, Seita.7G036900, Seita.7G222400, Seita.7G223700, Seita.5G113800, Seita.8G065600,
Seita.7G313300, Seita.4G265500, Seita.9G140700, Seita.9G074900, Seita.6G005000, Seita.7G265100, Seita.1G004900, Seita.2G088100, Seita.2G400900, Seita.1G120700, Seita.1G230900, Seita.2G411300, Seita.9G228200, Seita.9G129000, Seita.3G172400, Seita.2G071100, Seita.9G056700, Seita.9G269800, Seita.3G185700, Seita.6G159200, Seita.6G190700, Seita.5G165000, Seita.5G048300, Seita.3G252800, Seita.3G291600,
Seita.4G142200, Seita.6G158900, Seita.2G027700, Seita.5G078000, Seita.4G019300, Seita.8G107400, Seita.2G043200, Seita.6G046400, Seita.7G020300, Seita.6G055200, Seita.9G182500, Seita.1G095800, Seita.4G242600, Seita.5G172800, Seita.1G205200, Seita.2G198700, Seita.5G175500, Seita.9G085200, Seita.1G293900, Seita.1G233100, Seita.4G111400, Seita.8G253000, Seita.5G198600, Seita.5G272300, Seita.3G164000,
Seita.9G035200, Seita.2G394500, Seita.3G094100, Seita.4G103300, Seita.4G163700, Seita.9G038200, Seita.7G097200, Seita.2G253200, Seita.1G243200, Seita.4G271400, Seita.5G377600, Seita.3G348900, Seita.2G003200, Seita.9G237500, Seita.3G383300, Seita.9G133800, Seita.1G026000, Seita.8G025800, Seita.4G122000, Seita.4G051100, Seita.J000500, Seita.5G272000, Seita.4G205400, Seita.2G013300, Seita.5G159700,
Seita.5G285100, Seita.7G129600, Seita.7G252600, Seita.3G248500, Seita.6G020800, Seita.5G077900, Seita.4G080000, Seita.6G162300, Seita.3G003700, Seita.1G209600, Seita.2G426700, Seita.7G084500, Seita.3G327300, Seita.8G246100, Seita.4G118700, Seita.5G041200, Seita.6G001100, Seita.1G004000, Seita.4G258900, Seita.9G549800, Seita.2G166300, Seita.9G248600, Seita.3G146000, Seita.5G438700, Seita.7G067600,
Seita.J031400, Seita.4G017800, Seita.1G137100, Seita.2G140600, Seita.9G440700, Seita.2G323800, Seita.1G286500, Seita.2G150200, Seita.9G247100, Seita.1G122200, Seita.5G411400, Seita.5G416000, Seita.8G124900, Seita.2G138700, Seita.6G122500, Seita.8G066900, Seita.5G342800, Seita.1G326700, Seita.9G374700, Seita.2G340000, Seita.9G331900, Seita.5G341900, Seita.3G296200, Seita.5G256000, Seita.1G141900,
Seita.6G147900, Seita.3G099200, Seita.5G303900, Seita.8G127900, Seita.3G172800, Seita.7G237100, Seita.2G307800, Seita.3G379600, Seita.1G194000, Seita.3G371000, Seita.J002300, Seita.4G165000, Seita.7G043800, Seita.5G012900, Seita.7G089000, Seita.5G143500, Seita.1G151100, Seita.9G496100, Seita.7G219200, Seita.8G094300, Seita.2G285300, Seita.3G395600, Seita.3G295000, Seita.9G015400, Seita.8G086700,
Seita.7G196400, Seita.2G167400, Seita.8G115800, Seita.2G036700, Seita.8G197300, Seita.8G115200, Seita.1G333000, Seita.9G488900, Seita.5G348400, Seita.5G350100, Seita.2G252000, Seita.4G219600, Seita.7G015300, Seita.7G296900, Seita.3G282300, Seita.6G085800, Seita.3G265000, Seita.7G037500, Seita.2G371000, Seita.9G577200, Seita.3G097400, Seita.2G311900, Seita.9G377800, Seita.1G346500, Seita.2G341200,
Seita.6G049900, Seita.1G270400, Seita.5G208500, Seita.9G500300, Seita.5G053200, Seita.2G112900, Seita.6G013900, Seita.5G292600, Seita.6G150500, Seita.2G140400, Seita.6G003900, Seita.3G099700, Seita.9G491700, Seita.9G088100, Seita.7G016500, Seita.6G208800, Seita.9G258800, Seita.4G168100, Seita.5G107400, Seita.9G228400, Seita.3G116100, Seita.8G169300, Seita.5G082500, Seita.6G129500, Seita.J030000,
Seita.8G168700, Seita.7G002800, Seita.1G048000, Seita.8G028900, Seita.3G134500, Seita.9G287100, Seita.5G022100, Seita.6G210700, Seita.3G174300, Seita.5G101500, Seita.3G025900, Seita.5G106300, Seita.2G201100, Seita.9G041200, Seita.5G138400, Seita.2G105900, Seita.3G352000, Seita.8G149800, Seita.5G433200, Seita.1G299400, Seita.4G099900, Seita.5G412500, Seita.3G105700, Seita.6G001900, Seita.9G156100,
Seita.2G134900, Seita.3G180600, Seita.5G245200, Seita.3G409500, Seita.1G270600, Seita.4G171100, Seita.1G112400, Seita.5G384100, Seita.2G195600, Seita.5G333000, Seita.5G443700, Seita.9G307200, Seita.2G309500, Seita.4G103900, Seita.4G127900, Seita.2G432900, Seita.8G237600, Seita.2G181400, Seita.J001800, Seita.8G131900, Seita.7G234200, Seita.1G051300, Seita.1G378500, Seita.1G158400, Seita.2G277200,
Seita.7G085200, Seita.9G344800, Seita.2G256300, Seita.3G271000, Seita.7G102100, Seita.8G204300, Seita.3G273200, Seita.8G231900, Seita.1G327500, Seita.2G398500, Seita.8G237000, Seita.4G122900, Seita.8G126000, Seita.3G107400, Seita.9G164900, Seita.1G270100, Seita.6G125600, Seita.8G122600, Seita.8G106400, Seita.9G084100, Seita.9G181700, Seita.6G022600, Seita.7G234100, Seita.5G220200, Seita.3G095700,
Seita.4G276800, Seita.7G228800, Seita.9G232900, Seita.8G107700, Seita.9G526500, Seita.4G008100, Seita.4G245500, Seita.4G233800, Seita.4G124900, Seita.1G051800, Seita.4G209800, Seita.1G260400, Seita.8G161500, Seita.9G022000, Seita.2G158900, Seita.7G286200, Seita.3G147800, Seita.6G016000, Seita.7G221000, Seita.1G147100, Seita.2G276100, Seita.1G224400, Seita.2G283500, Seita.9G078300, Seita.2G110700,
Seita.2G104800, Seita.7G313200, Seita.1G257100, Seita.5G055800, Seita.9G422600, Seita.7G073900, Seita.6G164300, Seita.5G445400, Seita.7G142300, Seita.8G028400, Seita.1G109900, Seita.2G390900, Seita.1G100000, Seita.4G105000, Seita.3G355400, Seita.2G123200, Seita.9G576400, Seita.9G395100, Seita.1G351100, Seita.4G130900, Seita.9G381000, Seita.2G006300, Seita.4G168900, Seita.9G547500, Seita.9G046000,
Seita.8G155700, Seita.2G154800, Seita.9G380700, Seita.4G100900, Seita.9G412100, Seita.3G154400, Seita.2G092000, Seita.5G029500, Seita.2G273500, Seita.7G231900, Seita.6G229900, Seita.7G061900, Seita.5G028500, Seita.9G515300, Seita.7G285100, Seita.8G093000, Seita.7G046000, Seita.3G025800, Seita.3G169300, Seita.9G248900, Seita.6G019600, Seita.3G241700, Seita.8G145000, Seita.2G026800, Seita.9G082300,
Seita.9G395200, Seita.1G011000, Seita.3G008700, Seita.7G240200, Seita.3G181600, Seita.7G052400, Seita.6G174700, Seita.2G381000, Seita.5G354400, Seita.5G056800, Seita.5G413700, Seita.6G021800, Seita.2G393000, Seita.9G232500, Seita.1G080400, Seita.7G002100, Seita.4G002700, Seita.9G404800, Seita.3G008600, Seita.3G063800, Seita.7G274900, Seita.5G187200, Seita.3G381700, Seita.9G010200, Seita.2G288800,
Seita.3G395200, Seita.6G197000, Seita.4G242800, Seita.2G110600, Seita.6G214300, Seita.4G158900, Seita.8G232300, Seita.7G156600, Seita.7G228300, Seita.3G346400, Seita.4G117000, Seita.3G395500, Seita.6G108600, Seita.6G041900, Seita.2G061600, Seita.3G240300, Seita.8G091100, Seita.5G338700, Seita.8G121300, Seita.5G285900, Seita.2G226400, Seita.1G378300, Seita.7G193100, Seita.5G234300, Seita.7G147400,
Seita.6G014600, Seita.3G045400, Seita.2G298100, Seita.9G099700, Seita.1G041200, Seita.9G082400, Seita.8G219800, Seita.9G034000, Seita.5G188500, Seita.2G141100, Seita.7G044800, Seita.8G219700, Seita.7G216000, Seita.8G202500, Seita.5G312800, Seita.5G339500, Seita.8G240700, Seita.2G267400, Seita.9G374100, Seita.2G076200, Seita.1G345700, Seita.1G137400, Seita.9G569700, Seita.5G326600, Seita.1G194400,
Seita.5G155800, Seita.9G136600, Seita.9G401800, Seita.6G187200, Seita.2G096700, Seita.3G079400, Seita.7G218500, Seita.6G006100, Seita.4G015000, Seita.4G245600, Seita.7G030400, Seita.7G113100, Seita.1G267800, Seita.9G292600, Seita.9G305200, Seita.2G104100, Seita.7G138200, Seita.3G190600, Seita.3G083900, Seita.2G023800, Seita.8G182900, Seita.9G578600, Seita.9G236600, Seita.3G261500, Seita.5G326800,
Seita.4G054500, Seita.3G075300, Seita.1G118500, Seita.9G390500, Seita.4G048400, Seita.7G140700, Seita.9G470100, Seita.J002000, Seita.8G016800, Seita.9G135200, Seita.8G089600, Seita.3G402400, Seita.9G185100, Seita.3G075100, Seita.1G086700, Seita.7G230800, Seita.2G195400, Seita.3G278300, Seita.2G375900, Seita.4G037900, Seita.3G126800, Seita.9G303000, Seita.9G369500, Seita.9G561600, Seita.5G224200,
Seita.6G248900, Seita.3G226900, Seita.9G354400, Seita.5G204600, Seita.2G109200, Seita.4G089900, Seita.9G066400, Seita.7G074300, Seita.2G018900, Seita.2G348400, Seita.9G174900, Seita.3G090700, Seita.2G208400, Seita.8G135800, Seita.7G154600, Seita.4G044200, Seita.9G022900, Seita.3G357600, Seita.6G073600, Seita.3G318900, Seita.3G025600, Seita.8G092500, Seita.3G055200, Seita.6G090900, Seita.3G403000,
Seita.1G353400, Seita.9G351000, Seita.4G044300, Seita.1G154700, Seita.3G361500, Seita.2G444200, Seita.5G329000, Seita.5G373600, Seita.7G064400, Seita.7G074200, Seita.2G238800, Seita.7G267100, Seita.7G181200, Seita.9G147300, Seita.8G023800, Seita.1G264400, Seita.2G245900, Seita.9G135700, Seita.7G035800, Seita.1G307200, Seita.1G015200, Seita.6G081400, Seita.9G365100, Seita.9G181800, Seita.6G252300,
Seita.2G194700, Seita.8G204500, Seita.3G385200, Seita.1G049600
